UDP-alpha-D-xylose biosynthesis in Polynucleobacter hirudinilacicola

Class: Nucleotide-sugar biosynthesis. Proteins placed by automatic annotation (unreviewed entries).

Other members. Genes: B6A14_02920 (A0A210RYT5)
